Glycerol fermentation in Sporisorium scitamineum

Class: Polyol metabolism. Proteins placed by automatic annotation (unreviewed entries).

Sub-pathway: glycerone phosphate from glycerol (oxidative route)
Step 2 of 2: glycerone kinase (EC 2.7.1.29); triokinase (EC 2.7.1.28). Genes: SSCI48720.1 (A0A0F7SBK3)
  dihydroxyacetone + ATP = dihydroxyacetone phosphate + ADP + H(+) [RHEA:15773]
  D-glyceraldehyde + ATP = D-glyceraldehyde 3-phosphate + ADP + H(+) [RHEA:13941]
